One subsystem of EMBL GEMs Luteibacter rhizovicinus DSM 16549, a genome-scale metabolic model of Luteibacter rhizovicinus DSM 16549: 30 reactions and 21 genes.
The model file names no subsystems; reactions are grouped by the subsystem or pathway that their identifiers have in BiGG, VMH, KEGG or MetaCyc, so a group may be only a fragment of its pathway.

1. D-alanine-D-alanine dipeptidase, EC 3.4.13.22
   D-Alanyl-D-alanine + H2O -> 2 D-Alanine  (cytosol)
   Genes: WP_046968815.1

2. L-alanyl-gamma-glutamate epimerase, EC 5.1.1.20
   L-alanine-D-glutamate <-> L-alanine-L-glutamate  (cytosol)
   Genes: WP_046967523.1

3. L-alanyl-gamma-L-glutamate peptidase, EC 3.4.13.18
   L-alanine-L-glutamate + H2O -> L-Alanine + L-Glutamate  (cytosol)

4. Murein D,D-endopeptidase (murein4px4px4p) (periplasm)
   H2O + Three disacharide linked murein units (tetrapeptide crosslinked tetrapeptide (A2pm->D-ala) & tetrapeptide corsslinked tetrapeptide (A2pm->D-ala)) (middle of chain) -> Three disacharide linked murein units (tetrapeptide crosslinked tetrapeptide (A2pm->D-ala), one uncrosslinked tetrapaptide) (middle of chain)  (periplasm)

5. Murein lytic transglycosylase (murein4px4p4p) (periplasm)
   Three disacharide linked murein units (tetrapeptide crosslinked tetrapeptide (A2pm->D-ala), one uncrosslinked tetrapaptide) (middle of chain) -> N-Acetyl-D-glucosamine(anhydrous)N-Acetylmuramyl-tetrapeptide + Two disacharide linked murein units, tetrapeptide corsslinked tetrapeptide (A2pm->D-ala) (middle of chain)  (periplasm)
   Genes: WP_046967179.1 or WP_046969549.1 or WP_078023486.1 or WP_078023505.1

6. N-Acetyl-D-glucosamine(anhydrous)N-Acetylmuramyl-tetrapeptide amidase (periplasm)
   N-Acetyl-D-glucosamine(anhydrous)N-Acetylmuramyl-tetrapeptide + H2O -> L-alanine-D-glutamate-meso-2,6-diaminoheptanedioate-D-alanine + N-Acetyl-D-glucosamine(anhydrous)N-Acetylmuramic acid  (periplasm)
   Genes: WP_046967075.1 or WP_052767284.1

7. Tetrapeptide (LalaDgluMdapDala) transport via ABC system (periplasm)
   ATP [cytosol] + H2O [cytosol] + L-alanine-D-glutamate-meso-2,6-diaminoheptanedioate-D-alanine [periplasm] -> L-alanine-D-glutamate-meso-2,6-diaminoheptanedioate-D-alanine [cytosol] + ADP [cytosol] + H+ [cytosol] + Phosphate [cytosol]

8. Tetrapeptide L,D-carboxypeptidase
   L-alanine-D-glutamate-meso-2,6-diaminoheptanedioate-D-alanine + H2O -> L-alanine-D-glutamate-meso-2,6-diaminoheptanedioate + D-Alanine  (cytosol)
   Genes: WP_046969467.1

9. UDP-N-acetylmuramate:L-alanyl-gamma-D-glutamyl-meso-diaminopimelate ligase
   L-alanine-D-glutamate-meso-2,6-diaminoheptanedioate + ATP + UDP-N-acetylmuramate -> ADP + H+ + Phosphate + UDP-N-acetylmuramoyl-L-alanyl-D-gamma-glutamyl-meso-2,6-diaminopimelate  (cytosol)
   Genes: WP_046969532.1

10. UDP-N-acetylmuramate:L-alanyl-gamma-D-glutamyl-meso-diaminopimelate-D-alanine ligase
   L-alanine-D-glutamate-meso-2,6-diaminoheptanedioate-D-alanine + ATP + UDP-N-acetylmuramate -> ADP + H+ + Phosphate + UDP-N-acetylmuramoyl-L-alanyl-D-gamma-glutamyl-meso-2,6-diaminopimelate-D-alanine  (cytosol)
   Genes: WP_046969532.1

11. UDP-N-acetylmuramoyl-L-alanyl-D-gamma-glutamyl-meso-2,6-diaminopimelate-D-alanine L,D-carboxypeptidase
   H2O + UDP-N-acetylmuramoyl-L-alanyl-D-gamma-glutamyl-meso-2,6-diaminopimelate-D-alanine -> D-Alanine + UDP-N-acetylmuramoyl-L-alanyl-D-gamma-glutamyl-meso-2,6-diaminopimelate  (cytosol)
   Genes: WP_046969467.1

12. GlcNAc-anhMurNAc transport in via proton symport (periplasm)
   N-Acetyl-D-glucosamine(anhydrous)N-Acetylmuramic acid [periplasm] + H+ [periplasm] -> N-Acetyl-D-glucosamine(anhydrous)N-Acetylmuramic acid [cytosol] + H+ [cytosol]
   Genes: WP_046969694.1

13. N-Acetyl-D-glucosamine(anhydrous)N-Acetylmuramyl beta -1,4-N-acetylglucosaminidase
   N-Acetyl-D-glucosamine(anhydrous)N-Acetylmuramic acid + H2O -> N-Acetyl-D-glucosamine + 1,6-anhydrous-N-Acetylmuramate  (cytosol)
   Genes: WP_046966800.1

14. N-acetylglucosamine kinase, EC 2.7.1.59
   N-Acetyl-D-glucosamine + ATP -> N-Acetyl-D-glucosamine 6-phosphate + ADP + H+  (cytosol)

15. 1,6-anhydrous-N-Acetylmuramate kinase
   1,6-anhydrous-N-Acetylmuramate + ATP + H2O -> N-acetylmuramate 6-phosphate + ADP + H+  (cytosol)
   Genes: WP_046969693.1

16. GlcNAc-anhMurNAc tetrapeptide transport in via proton symport (periplasm)
   N-Acetyl-D-glucosamine(anhydrous)N-Acetylmuramyl-tetrapeptide [periplasm] + H+ [periplasm] -> N-Acetyl-D-glucosamine(anhydrous)N-Acetylmuramyl-tetrapeptide [cytosol] + H+ [cytosol]
   Genes: WP_046969694.1

17. N-Acetyl-D-glucosamine(anhydrous)N-Acetylmuramyl-tetrapeptide amidase
   N-Acetyl-D-glucosamine(anhydrous)N-Acetylmuramyl-tetrapeptide + H2O -> L-alanine-D-glutamate-meso-2,6-diaminoheptanedioate-D-alanine + N-Acetyl-D-glucosamine(anhydrous)N-Acetylmuramic acid  (cytosol)
   Genes: WP_046968225.1 or WP_052767284.1

18. N-Acetyl-D-glucosamine(anhydrous)N-Acetylmuramyl-tetrapeptide L,D-carboxypeptidase
   N-Acetyl-D-glucosamine(anhydrous)N-Acetylmuramyl-tetrapeptide + H2O -> D-Alanine + N-Acetyl-D-glucosamine(anhydrous)N-Acetylmuramyl-tripeptide  (cytosol)
   Genes: WP_046969467.1

19. N-Acetyl-D-glucosamine(anhydrous)N-Acetylmuramyl-tripeptide amidase
   N-Acetyl-D-glucosamine(anhydrous)N-Acetylmuramyl-tripeptide + H2O -> L-alanine-D-glutamate-meso-2,6-diaminoheptanedioate + N-Acetyl-D-glucosamine(anhydrous)N-Acetylmuramic acid  (cytosol)
   Genes: WP_046968225.1 or WP_052767284.1

20. N-Acetyl-D-glucosamine(anhydrous)N-Acetylmuramyl-tripeptide beta -1,4-N-acetylglucosaminidase
   N-Acetyl-D-glucosamine(anhydrous)N-Acetylmuramyl-tripeptide + H2O -> N-Acetyl-D-glucosamine + 1,6-anhydrous-N-Acetylmuramyl-tripeptide  (cytosol)
   Genes: WP_046966800.1

21. Anhydrous-N-Acetylmuramyl-tripeptide amidase
   1,6-anhydrous-N-Acetylmuramyl-tripeptide + H2O -> L-alanine-D-glutamate-meso-2,6-diaminoheptanedioate + 1,6-anhydrous-N-Acetylmuramate  (cytosol)
   Genes: WP_046968225.1 or WP_052767284.1

22. N-Acetyl-D-glucosamine(anhydrous)N-Acetylmuramyl-tetrapeptide beta -1,4-N-acetylglucosaminidase
   N-Acetyl-D-glucosamine(anhydrous)N-Acetylmuramyl-tetrapeptide + H2O -> N-Acetyl-D-glucosamine + 1,6-anhydrous-N-Acetylmuramyl-tetrapeptide  (cytosol)
   Genes: WP_046966800.1

23. Anhydrous-N-Acetylmuramyl-tetrapeptide amidase
   1,6-anhydrous-N-Acetylmuramyl-tetrapeptide + H2O -> L-alanine-D-glutamate-meso-2,6-diaminoheptanedioate-D-alanine + 1,6-anhydrous-N-Acetylmuramate  (cytosol)
   Genes: WP_046968225.1 or WP_052767284.1

24. Anhydrous-N-Acetylmuramyl-tetrapeptide L,D-carboxypeptidase
   1,6-anhydrous-N-Acetylmuramyl-tetrapeptide + H2O -> D-Alanine + 1,6-anhydrous-N-Acetylmuramyl-tripeptide  (cytosol)
   Genes: WP_046969467.1

25. Murein D,D-endopeptidase (murein4px4p) (periplasm)
   H2O + Two disacharide linked murein units, tetrapeptide corsslinked tetrapeptide (A2pm->D-ala) (middle of chain) -> Two linked disacharide tetrapeptide murein units (uncrosslinked, middle of chain)  (periplasm)

26. Murein lytic transglycosylase (murein4p4p) (periplasm)
   Two linked disacharide tetrapeptide murein units (uncrosslinked, middle of chain) -> 2 N-Acetyl-D-glucosamine(anhydrous)N-Acetylmuramyl-tetrapeptide  (periplasm)
   Genes: WP_046967179.1 or WP_046969549.1 or WP_078023486.1 or WP_078023505.1

27. Murein L,D-endopeptidase (murein5px3p) (periplasm)
   H2O + Two disacharide linked murein units, pentapeptide corsslinked tripeptide (A2pm->A2pm) (middle of chain) -> Two linked disacharide pentapeptide and tripeptide murein units (uncrosslinked, middle of chain)  (periplasm)
   Genes: WP_046966496.1 or WP_046967345.1 or WP_046968867.1 or WP_046968870.1 or WP_052767397.1 or WP_078022994.1 or WP_078023122.1

28. Murein lytic transglycosylase (murein4p3p) (periplasm)
   Two linked disacharide tetrapeptide and tripeptide murein units (uncrosslinked, middle of chain) -> N-Acetyl-D-glucosamine(anhydrous)N-Acetylmuramyl-tripeptide + N-Acetyl-D-glucosamine(anhydrous)N-Acetylmuramyl-tetrapeptide  (periplasm)
   Genes: WP_046967179.1 or WP_046969549.1 or WP_078023486.1 or WP_078023505.1

29. GlcNAc-anhMurNAc tripeptide transport in via proton symport (periplasm)
   N-Acetyl-D-glucosamine(anhydrous)N-Acetylmuramyl-tripeptide [periplasm] + H+ [periplasm] -> N-Acetyl-D-glucosamine(anhydrous)N-Acetylmuramyl-tripeptide [cytosol] + H+ [cytosol]
   Genes: WP_046969694.1

30. Murein lytic transglycosylase (murein3p3p) (periplasm)
   Two linked disacharide tripeptide murein units (uncrosslinked, middle of chain) -> 2 N-Acetyl-D-glucosamine(anhydrous)N-Acetylmuramyl-tripeptide  (periplasm)
   Genes: WP_046967179.1 or WP_046969549.1 or WP_078023486.1 or WP_078023505.1

Subsystem: Murein Recycling